Tricarboxylic acid cycle in Solimonas aquatica

Class: Carbohydrate metabolism. Proteins placed by automatic annotation (unreviewed entries).

Sub-pathway: isocitrate from oxaloacetate
Step 1 of 2: citrate synthase (unknown stereospecificity) (EC 2.3.3.16); citrate (Si)-synthase (EC 2.3.3.1). Genes: SAMN04488038_11126 (A0A1H9J5K0)
  oxaloacetate + acetyl-CoA + H2O = citrate + CoA + H(+) [RHEA:16845]
Step 1 of 2: citrate synthase (unknown stereospecificity) (EC 2.3.3.16); citrate (Si)-synthase (EC 2.3.3.1); 2-methylcitrate synthase (EC 2.3.3.5). Genes: SAMN04488038_1153 (A0A1H9L485)
  oxaloacetate + acetyl-CoA + H2O = citrate + CoA + H(+) [RHEA:16845]
  propanoyl-CoA + oxaloacetate + H2O = (2S,3S)-2-methylcitrate + CoA + H(+) [RHEA:23780]
Step 2 of 2: aconitate hydratase (EC 4.2.1.3); 2-methylisocitrate dehydratase (EC 4.2.1.99). Genes: SAMN04488038_10938 (A0A1H9HUZ0), SAMN04488038_10942 (A0A1H9HUZ4)
  citrate = D-threo-isocitrate [RHEA:10336]
  (2S,3R)-3-hydroxybutane-1,2,3-tricarboxylate = 2-methyl-cis-aconitate + H2O [RHEA:17941]

Sub-pathway: succinate from succinyl-CoA (ligase route)
Step 1 of 1: succinate--CoA ligase (ADP-forming) (EC 6.2.1.5); succinate--CoA ligase (GDP-forming) (EC 6.2.1.4). Genes: sucD (SAMN04488038_103202, A0A1H9CVT2), sucC (SAMN04488038_103201, A0A1H9CXM9)
  succinate + ATP + CoA = succinyl-CoA + ADP + phosphate [RHEA:17661]
  GTP + succinate + CoA = succinyl-CoA + GDP + phosphate [RHEA:22120]

Sub-pathway: fumarate from succinate (eukaryal route)
Step 1 of 1: succinate dehydrogenase (EC 1.3.5.1). Genes: SAMN04488038_108103 (A0A1H9HBG6)
  a quinone + succinate = fumarate + a quinol [RHEA:40523]

Sub-pathway: (S)-malate from fumarate
Step 1 of 1: fumarate hydratase (EC 4.2.1.2). Genes: fumC (SAMN04488038_113133, A0A1H9KJ08)
  (S)-malate = fumarate + H2O [RHEA:12460]

Not placed at a step:
Other members. Genes: SAMN04488038_108102 (A0A1H9HBM6), SAMN04488038_1151 (A0A1H9L557)
